Myo-inositol biosynthesis in Nycticryphes semicollaris

Class: Polyol metabolism. Proteins placed by automatic annotation (unreviewed entries).

Sub-pathway: myo-inositol from D-glucose 6-phosphate
Step 1 of 2: inositol-3-phosphate synthase (EC 5.5.1.4). Genes: Isyna1a (NYCSEM_R15023, A0A7L1HP64)
  D-glucose 6-phosphate = 1D-myo-inositol 3-phosphate [RHEA:10716]
Step 2 of 2: inositol-phosphate phosphatase (EC 3.1.3.25). Genes: Impa2 (NYCSEM_R10910, A0A7L1HL06)
  a myo-inositol phosphate + H2O = myo-inositol + phosphate [RHEA:24056]

Not placed at a step:
Other members. Genes: Impa1 (NYCSEM_R08012, A0A7L1HE95)
